Vitamin B6 metabolism - Vagococcus carniphilus
KEGG pathway vcp00750
Organism: Vagococcus carniphilus (Prokaryotes > Bacteria > Bacilli > Vagococcus)
Projected from a reference pathway through KEGG orthologs, so not all of it need apply to this organism.
Class: Metabolism > Metabolism of cofactors and vitamins

## Reactions
O-Phospho-4-hydroxy-L-threonine => 4-Hydroxy-L-threonine. O-Phospho-4-hydroxy-L-threonine + H2O <=> 4-Hydroxy-L-threonine + Orthophosphate (R05086, EC 4.2.3.1). Catalysed by threonine synthase: H9L18_03465.
Pyridoxal => Pyridoxal phosphate. ATP + Pyridoxal <=> ADP + Pyridoxal phosphate (R00174, EC 2.7.1.35). Catalysed by pyridoxine kinase: H9L18_03395, thiD (H9L18_06030).
Pyridoxine => Pyridoxine phosphate. ATP + Pyridoxine <=> ADP + Pyridoxine phosphate (R01909, EC 2.7.1.35). Catalysed by pyridoxine kinase: H9L18_03395, thiD.
Pyridoxamine => Pyridoxamine phosphate. ATP + Pyridoxamine <=> ADP + Pyridoxamine phosphate (R02493, EC 2.7.1.35). Catalysed by pyridoxine kinase: H9L18_03395, thiD.

## Compounds on the reference map, across all species
Pyridoxal phosphate; L-Glutamine; D-Ribose 5-phosphate; D-Glyceraldehyde 3-phosphate; Succinate semialdehyde; Pyridoxal; Glycolaldehyde; D-Erythrose 4-phosphate; Pyridoxine; Pyridoxamine; Pyridoxine phosphate; Pyridoxamine phosphate; 4-Pyridoxate; 4-Pyridoxolactone; 2-(Acetamidomethylene)succinate; 3-Hydroxy-2-methylpyridine-5-carboxylate; 4-Phospho-D-erythronate; 2-(Hydroxymethyl)-4-oxobutanoate; 3-Hydroxy-2-methylpyridine-4,5-dicarboxylate; 2-(Hydroxymethyl)-3-(acetamidomethylene)succinate; 3-Hydroxy-4-hydroxymethyl-2-methylpyridine-5-carboxylate; 2-Methyl-3-hydroxy-5-formylpyridine-4-carboxylate; Isopyridoxal; 5-Pyridoxolactone; 2-Oxo-3-hydroxy-4-phosphobutanoate; O-Phospho-4-hydroxy-L-threonine; 4-Hydroxy-L-threonine; 2-Amino-3-oxo-4-phosphonooxybutyrate; 3-Amino-2-oxopropyl phosphate

## Related pathways
Glycolysis / Gluconeogenesis; Pentose phosphate pathway; Glyoxylate and dicarboxylate metabolism; Butanoate metabolism; Thiamine metabolism
